1,4-dihydroxy-2-naphthoate biosynthesis in Microbispora cellulosiformans

Class: Quinol/quinone metabolism. Proteins placed by automatic annotation (unreviewed entries).

Sub-pathway: 1,4-dihydroxy-2-naphthoate from chorismate
Step 2 of 7: 2-succinyl-5-enolpyruvyl-6-hydroxy-3-cyclohexene-1-carboxylic-acid synthase (EC 2.2.1.9). Genes: menD (F5972_15705, A0A5J5K4I3)
  isochorismate + 2-oxoglutarate + H(+) = 5-enolpyruvoyl-6-hydroxy-2-succinyl-cyclohex-3-ene-1-carboxylate + CO2 [RHEA:25593]
Step 6 of 7: 1,4-dihydroxy-2-naphthoyl-CoA synthase (EC 4.1.3.36). Genes: menB (F5972_15710, A0A5J5K5C3)
  2-succinylbenzoyl-CoA + H(+) = 1,4-dihydroxy-2-naphthoyl-CoA + H2O [RHEA:26562]

Not placed at a step:
Other members. Genes: menC (F5972_17280, A0A5J5K3I1)
